Organism: Acer truncatum
Source: MapMan bin assignment (PLAZA 5.0)

Hibernation-promoting factor (1):
Atru.chr12.2428

Biogenesis factor (1):
Atru.chr5.1361

Biogenesis factor (1):
Atru.chr8.2424

Biogenesis factor (1):
Atru.chr11.2307

Biogenesis factor (1):
Atru.chr7.1347

Biogenesis factor (1):
Atru.chr5.3178

Biogenesis GTPase (1):
Atru.chr5.1442

MapMan bin: Protein biosynthesis > organelle machinery > plastidial ribosome > plastidial ribosome-associated proteins
Identifier: 17.7.2.3
Parent bin: Protein biosynthesis > organelle machinery > plastidial ribosome
Child terms with annotated genes: Protein biosynthesis > organelle machinery > plastidial ribosome > plastidial ribosome-associated proteins > hibernation-promoting factor (PSRP1) (1); Protein biosynthesis > organelle machinery > plastidial ribosome > plastidial ribosome-associated proteins > ribosome biogenesis factor (PAC) (1); Protein biosynthesis > organelle machinery > plastidial ribosome > plastidial ribosome-associated proteins > ribosome biogenesis factor (CRASS) (1); Protein biosynthesis > organelle machinery > plastidial ribosome > plastidial ribosome-associated proteins > ribosome biogenesis factor (RsgA) (1); Protein biosynthesis > organelle machinery > plastidial ribosome > plastidial ribosome-associated proteins > ribosome biogenesis factor (CGL20) (1); Protein biosynthesis > organelle machinery > plastidial ribosome > plastidial ribosome-associated proteins > ribosome biogenesis factor (RBF1) (1); Protein biosynthesis > organelle machinery > plastidial ribosome > plastidial ribosome-associated proteins > ribosome biogenesis GTPase (RgbA) (1)
